beta-Alanine Metabolism (SMP0434857, PW449942)

Organism: Escherichia coli (strain B / BL21-DE3)
Category: Metabolite Pathway / Metabolic
Propagated by homology from SMP0000915

Summary
Beta-Alanine metabolism starts as a product of aspartate metabolism. Aspartate is decarboxylated by aspartate 1-decarboxylase, releasing carbon dioxide and beta-alanine. Beta-Alanine is then metabolized through a pantothenate synthease resulting in pantothenic acid. Pantothenic acid then undergoes phosphorylation through an ATP-driven pantothenate kinase, resulting in D-4-phosphopantothenate. Pantothenate, vitamin B5, is a precursor for synthesis of 4'-phosphopantetheine moiety of coenzyme A and acyl carrier protein. Plants and microorganisms can synthesize pantothenate de novo, but animals must obtain it from diet. Enzymes of beta-alanine metabolism are targets for anti-microbial drugs.

Reactions among these elements
1. L-Aspartic acid + Hydrogen Ion => Carbon dioxide + β-alanine; enzyme: aspartate 1-decarboxylase

Compounds and other labels in the diagram
(R)-pantoate; Adenosine diphosphate; Adenosine monophosphate; Adenosine triphosphate; Aspartate; Carbon dioxide; D-4'-Phosphopantothenate; Hydrogen Ion; L-Aspartic acid; Pantothenic acid; Protein; Pyrophosphate; β-Alanine